Pathway: Nicotinate and nicotinamide metabolism - Rhodococcus qingshengii
KEGG pathway rqi00760
Organism: Rhodococcus qingshengii (Prokaryotes > Bacteria > Actinomycetota > Rhodococcus)
Genes are placed on KEGG's reference pathway by orthology. The organism may not use every step.
Class: Metabolism > Metabolism of cofactors and vitamins

NAD biosynthesis, aspartate => quinolinate => NAD (module M00115, complete in this genome)
Step 1: L-Aspartate => Iminoaspartate. L-Aspartate + Oxygen <=> Iminoaspartate + Hydrogen peroxide (R00481, EC 1.4.3.16). Catalysed by L-aspartate oxidase: C1M55_17135.
Step 2: Iminoaspartate => Quinolinate. Quinolinate + 2 H2O + Orthophosphate <=> Iminoaspartate + Glycerone phosphate (R04292, EC 2.5.1.72). Catalysed by quinolinate synthase: C1M55_17140.
Step 3: Quinolinate => Nicotinate D-ribonucleotide. Nicotinate D-ribonucleotide + Diphosphate + CO2 <=> Quinolinate + 5-Phospho-alpha-D-ribose 1-diphosphate (R03348, EC 2.4.2.19). Catalysed by nicotinate-nucleotide pyrophosphorylase (carboxylating): C1M55_17130.
Step 4: Nicotinate D-ribonucleotide <=> Deamino-NAD+. ATP + Nicotinate D-ribonucleotide <=> Diphosphate + Deamino-NAD+ (R03005, EC 2.7.7.18). Catalysed by nicotinate-nucleotide adenylyltransferase: C1M55_18615.
Step 5: Deamino-NAD+ => NAD+. ATP + Deamino-NAD+ + Ammonia <=> AMP + Diphosphate + NAD+ (R00189, EC 6.3.1.5). Catalysed by NAD+ synthase: C1M55_12230.

Further reactions
  Succinate semialdehyde => Succinate. Succinate semialdehyde + NAD+ + H2O <=> Succinate + NADH + H+ (R00713, EC 1.2.1.16). Catalysed by succinate-semialdehyde dehydrogenase / glutarate-semialdehyde dehydrogenase: C1M55_26345, C1M55_00485, C1M55_03295, C1M55_22335.
  Succinate semialdehyde => Succinate. Succinate semialdehyde + NADP+ + H2O <=> Succinate + NADPH + H+ (R00714, EC 1.2.1.16, 1.2.1.79). Catalysed by succinate-semialdehyde dehydrogenase / glutarate-semialdehyde dehydrogenase: C1M55_26345, C1M55_00485, C1M55_03295, C1M55_22335.
  Nicotinate D-ribonucleotide <=> Nicotinate. Nicotinate D-ribonucleotide + Diphosphate + ADP + Orthophosphate <=> Nicotinate + 5-Phospho-alpha-D-ribose 1-diphosphate + ATP + H2O + H+ (R01724, EC 6.3.4.21). Catalysed by nicotinate phosphoribosyltransferase: C1M55_19265.
  Nicotinate D-ribonucleotide => Nicotinate D-ribonucleoside. Nicotinate D-ribonucleotide + H2O <=> Nicotinate D-ribonucleoside + Orthophosphate (R03346, EC 3.1.3.5). Catalysed by 5'-nucleotidase: C1M55_01560, C1M55_07250; 5'-nucleotidase: C1M55_07360.
  Nicotinate D-ribonucleoside <=> Nicotinate. Nicotinate D-ribonucleoside + Orthophosphate <=> Nicotinate + alpha-D-Ribose 1-phosphate + H+ (R02295, EC 2.4.2.1). Catalysed by purine-nucleoside phosphorylase: C1M55_10460.
  Deamino-NAD+ => Nicotinate D-ribonucleotide. Deamino-NAD+ + H2O <=> AMP + Nicotinate D-ribonucleotide (R03004, EC 3.6.1.22, 3.6.1.9). Catalysed by NAD+ diphosphatase: C1M55_11295; nucleoside triphosphate diphosphatase: C1M55_21645.
  Nicotinamide => Nicotinate. Nicotinamide + H2O <=> Nicotinate + Ammonia (R01268, EC 3.5.1.19). Catalysed by nicotinamidase/pyrazinamidase: C1M55_19270.
  NAD+ => Nicotinamide D-ribonucleotide. NAD+ + H2O <=> AMP + Nicotinamide D-ribonucleotide (R00103, EC 3.6.1.22, 3.6.1.9). Catalysed by NAD+ diphosphatase: C1M55_11295; nucleoside triphosphate diphosphatase: C1M55_21645.
  Nicotinamide D-ribonucleotide <=> NAD+. ATP + Nicotinamide D-ribonucleotide <=> Diphosphate + NAD+ (R00137, EC 2.7.7.18). Catalysed by nicotinate-nucleotide adenylyltransferase: C1M55_18615.
  NAD+ => NADP+. ATP + NAD+ <=> ADP + NADP+ (R00104, EC 2.7.1.23). Catalysed by NAD+ kinase: C1M55_16295.
  NAD+ <=> NADP+. NADPH + NAD+ <=> NADP+ + NADH (R00112, EC 1.6.1.1). Catalysed by NAD(P) transhydrogenase: C1M55_23850.
  NAD+ <=> NADP+. NADPH + NAD+ + H+ <=> NADP+ + NADH + H+ (R13176, EC 7.1.1.1). Catalysed by proton-translocating NAD(P)+ transhydrogenase subunit alpha: C1M55_19800, C1M55_19805; proton-translocating NAD(P)+ transhydrogenase subunit beta: C1M55_19795.
  Nicotinamide D-ribonucleotide => Nicotinate D-ribonucleotide. Nicotinamide D-ribonucleotide + H2O <=> Nicotinate D-ribonucleotide + Ammonia (R02322, EC 3.5.1.42). Catalysed by nicotinamide-nucleotide amidase: C1M55_13840.
  Nicotinamide D-ribonucleotide => Nicotinamide-beta-riboside. Nicotinamide D-ribonucleotide + H2O <=> Nicotinamide-beta-riboside + Orthophosphate (R02323, EC 3.1.3.5). Catalysed by 5'-nucleotidase: C1M55_01560, C1M55_07250; 5'-nucleotidase: C1M55_07360.
  Nicotinamide-beta-riboside <=> Nicotinamide. Nicotinamide-beta-riboside + Orthophosphate <=> Nicotinamide + alpha-D-Ribose 1-phosphate (R02294, EC 2.4.2.1). Catalysed by purine-nucleoside phosphorylase: C1M55_10460.

Modules complete in this genome
  NAD biosynthesis, aspartate => quinolinate => NAD (M00115)
